# Gastric cancer - Odocoileus virginianus (white-tailed deer)
KEGG pathway ovr05226
Organism: Odocoileus virginianus (white-tailed deer) (Eukaryotes > Animals > Mammals > Artiodactyla)
Genes are placed on KEGG's reference pathway by orthology. The organism may not use every step.
Class: Human Diseases > Cancer: specific types

[Interactions and regulation (reference wiring, genes placed by orthology)]
  CDX2 induces expression of MUC2, CDH17 and REG4.
  CDX2 represses expression of SHH.
  WNT1 group (WNT1, WNT2B, WNT2, WNT4, WNT5A, WNT5B, WNT6, WNT7A, WNT7B, WNT9B, WNT9A, WNT10B, WNT10A, WNT11, WNT16) activates the complex of LRP6/LRP5 + FZD1 group (FZD1, FZD2, FZD3, FZD4, FZD5, FZD8, FZD6, FZD9, FZD10).
  FZD1 group activates DVL1/DVL3/DVL2.
  DVL1/DVL3/DVL2 binds FRAT2.
  DVL1/DVL3/DVL2 inhibits GSK3B.
  The complex of AXIN1/AXIN2 + APC2/APC + GSK3B inhibits CTNNB1 by phosphorylation.
  CTNNB1 activates TCF7 group (TCF7, TCF7L1, TCF7L2, LEF1).
  TCF7 group induces expression of MYC and CCND1.
  Retinoate/9-cis-Retinoic acid activates the complex of RARB + RXRA/RXRB/RXRG (this link is lost in the disease state).
  TP53 has lost its interaction with CDKN1A, GADD45B/GADD45A/GADD45G, BAX, BAK1, DDB2 and POLK.
  EGF activates the complex of ERBB2 + EGFR.
  The complex of ERBB2 + EGFR activates SHC1 group (SHC1, SHC2, SHC3, SHC4) and PIK3CA group (PIK3CA, PIK3CD, PIK3R3, PIK3R2, PIK3R1).
  SHC1 group activates GRB2.
  GRB2 activates SOS2/SOS1.
  SOS2/SOS1 activates HRAS/KRAS/NRAS.
  HRAS/KRAS/NRAS activates ARAF/BRAF/RAF1.
  ARAF/BRAF/RAF1 activates MAP2K1/MAP2K2 by phosphorylation.
  MAP2K1/MAP2K2 activates MAPK3/MAPK1/110134021 [ERK] by phosphorylation.
  PIK3CA group activates Phosphatidylinositol-3,4,5-trisphosphate.
  Phosphatidylinositol-3,4,5-trisphosphate activates AKT1/AKT3/AKT2.
  AKT1/AKT3/AKT2 indirectly activates MTOR.
  AKT1/AKT3/AKT2 inhibits TP53 by phosphorylation.
  TP53 inhibits BCL2.
  MTOR activates RPS6KB2/RPS6KB1.
  TERT activates DNA.
  TGFB1/TGFB2/TGFB3 activates TGFBR2.
  TGFBR2 has lost its interaction with SMAD2/SMAD3.
  SMAD2/SMAD3 binds SMAD4.
  SMAD2/SMAD3 induces expression of CDKN2B and CDKN1A (this link is lost in the disease state).
  CDKN1B inhibits the complex of CCNE2/CCNE1 + CDK2 (this link is lost in the disease state).
  The complex of CCNE2/CCNE1 + CDK2 phosphorylates RB1.
  RB1 dissociates from E2F1/E2F2/E2F3.
  CDH1 binds CTNNA3/CTNNA2/CTNNA1 and JUP.
  CDH1 binds CTNNB1 (missing interaction).
  HGF activates MET.
  MET activates GRB2 and GAB1.
  GAB1 activates PIK3CA group.
  AKT1/AKT3/AKT2 inhibits GSK3B.
  FGF1 group (FGF1, FGF2, FGF6, FGF18, FGF7, FGF16, FGF9, FGF20, FGF8, FGF10, FGF17, FGF4, FGF3, FGF22, FGF5, FGF19, FGF21, FGF23) activates FGFR2.
  FGFR2 activates GRB2 and GAB1.
  TERT activates DNA.
  TP53 induces expression of CDKN1A, GADD45B/GADD45A/GADD45G, BAX, BAK1, DDB2 and POLK (this link is lost in the disease state).

[Genes]
  WNT2B (110123523): wingless-type MMTV integration site family, member 2 [K00182]
  WNT2 (110141042): wingless-type MMTV integration site family, member 2 [K00182]
  WNT4 (110125510): wingless-type MMTV integration site family, member 4 [K00408]
  WNT5A (110134042): wingless-type MMTV integration site family, member 5 [K00444]
  WNT5B (110142011): wingless-type MMTV integration site family, member 5 [K00444]
  WNT6 (110144717): wingless-type MMTV integration site family, member 6 [K00445]
  WNT7A (110124174): wingless-type MMTV integration site family, member 7 [K00572]
  WNT7B (110142820): wingless-type MMTV integration site family, member 7 [K00572]
  PIK3CA (110128409): phosphatidylinositol-4,5-bisphosphate 3-kinase catalytic subunit alpha/beta/delta [K00922; EC 2.7.1.153]
  PIK3CD (110133401): phosphatidylinositol-4,5-bisphosphate 3-kinase catalytic subunit alpha/beta/delta [K00922; EC 2.7.1.153]
  WNT9B (110124801): wingless-type MMTV integration site family, member 9 [K01064]
  WNT9A (110140801): wingless-type MMTV integration site family, member 9 [K01064]
  WNT10B (110133191): wingless-type MMTV integration site family, member 10 [K01357]
  WNT10A (110144716): wingless-type MMTV integration site family, member 10 [K01357]
  WNT11 (110136033): wingless-type MMTV integration site family, member 11 [K01384]
  WNT16 (110143160): wingless-type MMTV integration site family, member 16 [K01558]
  APC2 (110122745): adenomatosis polyposis coli protein [K02085]
  APC (110136282): adenomatosis polyposis coli protein [K02085]
  CTNNB1 (110144888): catenin beta 1 [K02105]
  AXIN1 (110141322): axin 1 [K02157]
  BAX (110132352): apoptosis regulator BAX [K02159]
  BCL2 (110145364): apoptosis regulator Bcl-2 [K02161]
  CDK2 (110131479): cyclin-dependent kinase 2 [K02206; EC 2.7.11.22]
  FZD2 (110135726): frizzled 2 [K02235]
  FZD3 (110127585): frizzled 3 [K02329]
  DVL1 (110124934): segment polarity protein dishevelled [K02353]
  DVL3 (110128895): segment polarity protein dishevelled [K02353]
  DVL2 (110150191): segment polarity protein dishevelled [K02353]
  FZD4 (110149977): (RefSeq) frizzled-4 [K02354]
  FZD5 (110137365): frizzled 5/8 [K02375]
  FZD8 (110149261): frizzled 5/8 [K02375]
  FZD6 (110125180): frizzled 6 [K02376]
  FZD1 (110151455): frizzled 1/7 [K02432]
  TCF7 (110146932): transcription factor 7 [K02620]
  PIK3R3 (110127085): phosphoinositide-3-kinase regulatory subunit alpha/beta/delta [K02649]
  PIK3R2 (110131686): phosphoinositide-3-kinase regulatory subunit alpha/beta/delta [K02649]
  PIK3R1 (110151992): phosphoinositide-3-kinase regulatory subunit alpha/beta/delta [K02649]
  HRAS (110149624): GTPase HRas [K02833]
  FZD9 (110139185): (RefSeq) frizzled-9 [K02842]
  FZD10 (110148953): (RefSeq) frizzled-10 [K02842]
  LRP6 (110130591): low density lipoprotein receptor-related protein 5/6 [K03068]
  LRP5 (110141985): low density lipoprotein receptor-related protein 5/6 [K03068]
  GSK3B (110142510): glycogen synthase kinase 3 beta [K03083; EC 2.7.11.26]
  FRAT2 (110128176): frequently rearranged in advanced T-cell lymphomas 2 [K03096]
  SOS2 (110141951): son of sevenless [K03099]
  SOS1 (110144117): son of sevenless [K03099]
  WNT1 (110133189): wingless-type MMTV integration site family, member 1 [K03209]
  POLK (110129507): DNA polymerase kappa [K03511; EC 2.7.7.7]
  EGF (110133756): epidermal growth factor [K04357]
  FGF6 (110122337): fibroblast growth factor [K04358]
  FGF18 (110122703): fibroblast growth factor [K04358]
  FGF7 (110126060): fibroblast growth factor [K04358]
  FGF16 (110128198): fibroblast growth factor [K04358]
  FGF9 (110129623): fibroblast growth factor [K04358]
  FGF20 (110131094): fibroblast growth factor [K04358]
  FGF8 (110139757): fibroblast growth factor [K04358]
  FGF10 (110140549): fibroblast growth factor [K04358]
  FGF17 (110141163): fibroblast growth factor [K04358]
  FGF4 (110141467): fibroblast growth factor [K04358]
  FGF3 (110141468): fibroblast growth factor [K04358]
  FGF22 (110142282): fibroblast growth factor [K04358]
  FGF5 (110144363): fibroblast growth factor [K04358]
  EGFR (110135620): epidermal growth factor receptor [K04361; EC 2.7.10.1]
  GRB2 (110132416): growth factor receptor-bound protein 2 [K04364]
  BRAF (110140778): B-Raf proto-oncogene serine/threonine-protein kinase [K04365; EC 2.7.11.1]
  RAF1 (110124147): RAF proto-oncogene serine/threonine-protein kinase [K04366; EC 2.7.11.1]
  MAP2K1 (110126920): mitogen-activated protein kinase kinase 1 [K04368; EC 2.7.12.2]
  MAP2K2 (110138343): mitogen-activated protein kinase kinase 2 [K04369; EC 2.7.12.2]
  MAPK3 (110131754): mitogen-activated protein kinase 1/3 [K04371; EC 2.7.11.24]
  110134021: mitogen-activated protein kinase 1/3 [K04371; EC 2.7.11.24]
  MAPK1 (110147721): mitogen-activated protein kinase 1/3 [K04371; EC 2.7.11.24]
  MYC (110125902): Myc proto-oncogene protein [K04377]
  AXIN2 (110126169): axin 2 [K04385]
  TGFBR2 (110144552): TGF-beta receptor type-2 [K04388; EC 2.7.11.30]
  GADD45B (110138327): growth arrest and DNA-damage-inducible protein [K04402]
  GADD45A (110138822): growth arrest and DNA-damage-inducible protein [K04402]
  GADD45G (110148773): growth arrest and DNA-damage-inducible protein [K04402]
  TP53 (110121763): tumor protein p53 [K04451]
  AKT1 (110139687): RAC serine/threonine-protein kinase [K04456; EC 2.7.11.1]
  AKT3 (110144907): RAC serine/threonine-protein kinase [K04456; EC 2.7.11.1]
  AKT2 (110150104): RAC serine/threonine-protein kinase [K04456; EC 2.7.11.1]
  TCF7L1 (110134759): transcription factor 7-like 1 [K04490]
  TCF7L2 (110128553): transcription factor 7-like 2 [K04491]
  LEF1 (110142661): lymphoid enhancer-binding factor 1 [K04492]
  SMAD2 (110140221): mothers against decapentaplegic homolog 2 [K04500]
  SMAD4 (110122209): mothers against decapentaplegic homolog 4 [K04501]
  CCND1 (110141465): G1/S-specific cyclin-D1 [K04503]
  CDKN2B (110147427): cyclin-dependent kinase inhibitor 2B [K04685]
  RPS6KB2 (110133656): ribosomal protein S6 kinase beta [K04688; EC 2.7.11.1]
  RPS6KB1 (110147287): ribosomal protein S6 kinase beta [K04688; EC 2.7.11.1]
  ERBB2 (110139962): (RefSeq) receptor tyrosine-protein kinase erbB-2 [K05083; EC 2.7.10.1]
  FGFR2 (110148735): (RefSeq) fibroblast growth factor receptor 2 isoform X4 [K05093; EC 2.7.10.1]
  MET (110125439): proto-oncogene tyrosine-protein kinase Met [K05099; EC 2.7.10.1]
  HGF (110126741): hepatocyte growth factor [K05460]
  CDH1 (110137150): (RefSeq) cadherin-1 [K05689]
  CTNNA3 (110142405): catenin alpha [K05691]
  CTNNA2 (110146386): catenin alpha [K05691]
  CTNNA1 (110147110): catenin alpha [K05691]
  SHC1 (110149767): SHC-transforming protein 1 [K06279]
  RB1 (110126700): retinoblastoma-associated protein [K06618]
  E2F3 (110126238): transcription factor E2F3 [K06620]
  CDKN1B (110131260): cyclin-dependent kinase inhibitor 1B [K06624]
  CDKN1A (110126257): cyclin-dependent kinase inhibitor 1A [K06625]
  CCNE2 (110124571): G1/S-specific cyclin-E1 [K06626]
  CCNE1 (110139349): G1/S-specific cyclin-E1 [K06626]
  CDH17 (110132984): cadherin 17, LI cadherin [K06811]
  MTOR (110136357): serine/threonine-protein kinase mTOR [K07203; EC 2.7.11.1]
  KRAS (110147304): GTPase KRas [K07827]
  NRAS (110126290): GTPase NRas [K07828]
  RXRA (139031270): retinoid X receptor alpha [K08524]
  RXRB (110130145): retinoid X receptor beta [K08525]
  RXRG (110132090): retinoid X receptor gamma [K08526]
  RARB (110129898): retinoic acid receptor beta [K08528]
  MLH1 (110142765): DNA mismatch repair protein MLH1 [K08734]
  ARAF (110148464): A-Raf proto-oncogene serine/threonine-protein kinase [K08845; EC 2.7.11.1]
  E2F2 (110125509): transcription factor E2F2 [K09389]
  GAB1 (110140956): GRB2-associated-binding protein 1 [K09593]
  JUP (110133792): junction plakoglobin [K10056]
  DDB2 (110123380): DNA damage-binding protein 2 [K10140]
  MUC2 (110149591): mucin-2 [K10955]
  TERT (110136158): telomerase reverse transcriptase [K11126; EC 2.7.7.49]
  SHH (110141398): sonic hedgehog [K11988]
  TGFB1 (110141457): transforming growth factor beta-1 [K13375]
  TGFB2 (110149405): transforming growth factor beta-2 [K13376]
  TGFB3 (110126235): transforming growth factor beta-3 [K13377]
  BAK1 (110130155): Bcl-2 homologous antagonist/killer [K14021]
  SHC2 (110142284): SHC-transforming protein 2 [K17447]
  SHC3 (110147051): SHC-transforming protein 3 [K17448]
  SHC4 (110135943): SHC-transforming protein 4 [K17449]
  E2F1 (110143013): transcription factor E2F1 [K17454]
  FGF1 (110143246): fibroblast growth factor 1 [K18496]
  FGF2 (110150828): fibroblast growth factor 2 [K18497]
  CDX2 (110130324): homeobox protein CDX2 [K22234]
  REG4 (110141733): regenerating islet-derived protein 4 [K22244]
  FGF23 (110122330): fibroblast growth factor 23 [K22428]
  FGF21 (110134099): fibroblast growth factor 21 [K22429]
  FGF19 (139031718): fibroblast growth factor 19 [K22603]
  SMAD3 (110144661): mothers against decapentaplegic homolog 3 [K23605]
